Riboflavin metabolism in Methyloceanibacter stevinii R 67176
Subsystem of EMBL GEMs Methyloceanibacter stevinii R 67176, a genome-scale metabolic model of Methyloceanibacter stevinii R 67176. It holds 3 reactions and 2 genes.
The model file names no subsystems; reactions are grouped by the subsystem or pathway that their identifiers have in BiGG, VMH, KEGG or MetaCyc, so a group may be only a fragment of its pathway.

- FMN + H2O => Phosphate + Riboflavin in the cytosol. ACP1 FMN (EC 3.1.3.2), encoded by WP_069445375.1.
- GTP + 3 H2O => Formate + 2 H+ + Diphosphate + 2 5 Diamino 6 hydroxy 4 5 phosphoribosylamino pyrimidine in the cytosol. GTP cyclohydrolase II, encoded by WP_069443427.1.
- H+ + H2O + 2 5 Diamino 6 hydroxy 4 5 phosphoribosylamino pyrimidine => 5-Amino-6-(5'-phosphoribosylamino)uracil + Ammonium in the cytosol. Diaminohydroxyphosphoribosylaminopyrimidine deaminase, no gene assigned.

Genes: WP_069445375.1, WP_069443427.1